Methylglyoxal degradation in Mucor ambiguus

Class: Secondary metabolite metabolism. Proteins placed by automatic annotation (unreviewed entries).

Sub-pathway: (R)-lactate from methylglyoxal
Step 1 of 2: lactoylglutathione lyase (EC 4.4.1.5). Genes: MAM1_0084d04667 (A0A0C9MT10)
  (R)-S-lactoylglutathione = methylglyoxal + glutathione [RHEA:19069]
Step 2 of 2: hydroxyacylglutathione hydrolase (EC 3.1.2.6). Genes: MAM1_0035c02651 (A0A0C9LSV7), MAM1_0067d04024 (A0A0C9MR95), MAM1_0431d10477 (A0A0C9N4D4)
  an S-(2-hydroxyacyl)glutathione + H2O = a 2-hydroxy carboxylate + glutathione + H(+) [RHEA:21864]

Not placed at a step:
Other members. Genes: MAM1_0262d08890 (A0A0C9MPI3)
